Phenylpropanoid biosynthesis - Arabidopsis lyrata (lyrate rockcress)
KEGG pathway aly00940
Organism: Arabidopsis lyrata (lyrate rockcress) (Eukaryotes > Plants > Eudicots > Mustard family)
Projected from a reference pathway through KEGG orthologs, so not all of it need apply to this organism.
Class: Metabolism > Biosynthesis of other secondary metabolites

Phenylpropanoids are a group of plant secondary metabolites derived from phenylalanine and having a wide variety of functions both as structural and signaling molecules. Phenylalanine is first converted to cinnamic acid by deamination. It is followed by hydroxylation and frequent methylation to generate coumaric acid and other acids with a phenylpropane (C6-C3) unit. Reduction of the CoA-activated carboxyl groups of these acids results in the corresponding aldehydes and alcohols. The alcohols are called monolignols, the starting compounds for biosynthesis of lignin.

## Monolignol biosynthesis, phenylalanine/tyrosine => monolignol (module M00039, complete in this genome)
1) L-Phenylalanine => trans-Cinnamate. L-Phenylalanine <=> trans-Cinnamate + Ammonia (R00697, EC 4.3.1.24). Catalysed by phenylalanine ammonia-lyase: 9317554, 9309209, 9312266, 9318728.
2) trans-Cinnamate => 4-Coumarate. trans-Cinnamate + [Reduced NADPH---hemoprotein reductase] + Oxygen <=> 4-Coumarate + [Oxidized NADPH---hemoprotein reductase] + H2O (R02253, EC 1.14.14.91). Catalysed by trans-cinnamate 4-monooxygenase: 9317181.
3) New starting compound: L-Tyrosine => 4-Coumarate. Reaction R00737. No gene is listed for this step.
4) 4-Coumarate => p-Coumaroyl-CoA. ATP + 4-Coumarate + CoA <=> AMP + Diphosphate + p-Coumaroyl-CoA (R01616, EC 6.2.1.12). Catalysed by 4-coumarate--CoA ligase: 9306078, 9327714, 9319361, 9308807, 9321496, 9322511, 9324368, 9302623.
5) p-Coumaroyl-CoA => 4-Hydroxycinnamyl aldehyde. 4-Hydroxycinnamyl aldehyde + CoA + NADP+ <=> p-Coumaroyl-CoA + NADPH + H+ (R01615, EC 1.2.1.44). Catalysed by cinnamoyl-CoA reductase: 110224260, 9326201.
6) 4-Hydroxycinnamyl aldehyde => 4-Coumaryl alcohol. 4-Hydroxycinnamyl aldehyde + NADPH + H+ <=> 4-Coumaryl alcohol + NADP+ (R07437, EC 1.1.1.195). Catalysed by cinnamyl-alcohol dehydrogenase: 9305026, 9305024, 9302914, 9305236, 9316464, 9319250, 9324951, 9305027; cinnamyl-alcohol dehydrogenase: 9326958, 9315583.
7) From the product of step 4: p-Coumaroyl-CoA => 4-Coumaroylshikimate. p-Coumaroyl-CoA + Shikimate <=> CoA + 4-Coumaroylshikimate (R02416, EC 2.3.1.133). Catalysed by shikimate O-hydroxycinnamoyltransferase: 9300608, 9322309, 9327949.
8) 4-Coumaroylshikimate => 5-O-Caffeoylshikimic acid. 4-Coumaroylshikimate + [Reduced NADPH---hemoprotein reductase] + Oxygen <=> 5-O-Caffeoylshikimic acid + [Oxidized NADPH---hemoprotein reductase] + H2O (R06582, EC 1.14.14.96). Catalysed by 5-O-(4-coumaroyl)-D-quinate 3'-monooxygenase: 9315964.
9) 5-O-Caffeoylshikimic acid => Caffeoyl-CoA. 5-O-Caffeoylshikimic acid + CoA <=> Caffeoyl-CoA + Shikimate (R07433, EC 2.3.1.133). Catalysed by shikimate O-hydroxycinnamoyltransferase: 9300608, 9322309, 9327949.
10) Caffeoyl-CoA => Feruloyl-CoA. S-Adenosyl-L-methionine + Caffeoyl-CoA <=> S-Adenosyl-L-homocysteine + Feruloyl-CoA (R01942, EC 2.1.1.104). Catalysed by caffeoyl-CoA O-methyltransferase: 9305249, 9324710, 9326760, 9305692.
11) Feruloyl-CoA => Coniferyl aldehyde. Coniferyl aldehyde + CoA + NADP+ <=> Feruloyl-CoA + NADPH + H+ (R02193, EC 1.2.1.44). Catalysed by cinnamoyl-CoA reductase: 110224260, 9326201.
12) Coniferyl aldehyde => Coniferyl alcohol. Coniferyl alcohol + NADP+ <=> Coniferyl aldehyde + NADPH + H+ (R02593, EC 1.1.1.195). Catalysed by cinnamyl-alcohol dehydrogenase: 9305026, 9305024, 9302914, 9305236, 9316464, 9319250, 9324951, 9305027; cinnamyl-alcohol dehydrogenase: 9326958, 9315583.
13) From the product of step 11: Coniferyl aldehyde => 5-Hydroxyconiferaldehyde. Coniferyl aldehyde + NADPH + H+ + Oxygen <=> 5-Hydroxyconiferaldehyde + NADP+ + H2O (R06572, EC 1.14.13.-). Catalysed by ferulate-5-hydroxylase: 9304951, 9303101, 9307157.
14) 5-Hydroxyconiferaldehyde => Sinapoyl aldehyde. 5-Hydroxyconiferaldehyde + S-Adenosyl-L-methionine <=> Sinapoyl aldehyde + S-Adenosyl-L-homocysteine (R06576, EC 2.1.1.68). Catalysed by caffeic acid 3-O-methyltransferase / acetylserotonin O-methyltransferase / flavone 3'-O-methyltransferase: 9303555, 9303558, 9302099, 9302094.
15) Sinapoyl aldehyde => Sinapyl alcohol. Sinapyl alcohol + NADP+ <=> Sinapoyl aldehyde + NADPH + H+ (R03918, EC 1.1.1.195). Catalysed by cinnamyl-alcohol dehydrogenase: 9305026, 9305024, 9302914, 9305236, 9316464, 9319250, 9324951, 9305027; cinnamyl-alcohol dehydrogenase: 9326958, 9315583.

## Further reactions
* trans-Cinnamate => Cinnamoyl-CoA. ATP + trans-Cinnamate + CoA <=> AMP + Diphosphate + Cinnamoyl-CoA (R02255, EC 6.2.1.12). Catalysed by 4-coumarate--CoA ligase: 9306078, 9327714, 9319361, 9308807, 9321496, 9322511, 9324368, 9302623.
* Cinnamoyl-CoA => Cinnamaldehyde. Cinnamaldehyde + CoA + NADP+ <=> Cinnamoyl-CoA + NADPH + H+ (R02506, EC 1.2.1.44). Catalysed by cinnamoyl-CoA reductase: 110224260, 9326201.
* Cinnamoyl-CoA => p-Coumaroyl-CoA. Cinnamoyl-CoA + [Reduced NADPH---hemoprotein reductase] + Oxygen <=> p-Coumaroyl-CoA + [Oxidized NADPH---hemoprotein reductase] + H2O (R08815, EC 1.14.14.91). Catalysed by trans-cinnamate 4-monooxygenase: 9317181.
* p-Coumaroyl-CoA => p-Coumaroyl quinic acid. p-Coumaroyl-CoA + Quinate <=> CoA + p-Coumaroyl quinic acid (R07432, EC 2.3.1.133). Catalysed by shikimate O-hydroxycinnamoyltransferase: 9300608, 9322309, 9327949.
* p-Coumaroyl quinic acid => Chlorogenate. p-Coumaroyl quinic acid + [Reduced NADPH---hemoprotein reductase] + Oxygen <=> Chlorogenate + [Oxidized NADPH---hemoprotein reductase] + H2O (R04342, EC 1.14.14.96). Catalysed by 5-O-(4-coumaroyl)-D-quinate 3'-monooxygenase: 9315964.
* Chlorogenate => Caffeoyl-CoA. Caffeoyl-CoA + Quinate <=> CoA + Chlorogenate (R01945, EC 2.3.1.133). Catalysed by shikimate O-hydroxycinnamoyltransferase: 9300608, 9322309, 9327949.
* Caffeoyl-CoA => Caffeic aldehyde. Caffeic aldehyde + CoA + NADP+ <=> Caffeoyl-CoA + NADPH + H+ (R01941, EC 1.2.1.44). Catalysed by cinnamoyl-CoA reductase: 110224260, 9326201.
* Caffeic aldehyde => Caffeyl alcohol. Caffeic aldehyde + NADPH + H+ <=> Caffeyl alcohol + NADP+ (R06571, EC 1.1.1.195). Catalysed by cinnamyl-alcohol dehydrogenase: 9305026, 9305024, 9302914, 9305236, 9316464, 9319250, 9324951, 9305027.
* Caffeyl alcohol => Coniferyl alcohol. Caffeyl alcohol + S-Adenosyl-L-methionine <=> Coniferyl alcohol + S-Adenosyl-L-homocysteine (R06575, EC 2.1.1.68). Catalysed by caffeic acid 3-O-methyltransferase / acetylserotonin O-methyltransferase / flavone 3'-O-methyltransferase: 9303555, 9303558, 9302099, 9302094.
* Coniferyl alcohol => Coniferin. UDP-glucose + Coniferyl alcohol <=> UDP + Coniferin (R02594, EC 2.4.1.111). Catalysed by coniferyl-alcohol glucosyltransferase: 9313833, 9302818, 9322250.
* Coniferyl alcohol <=> Guaiacyl lignin (R02596, EC 1.11.1.7). Catalysed by peroxidase: 9312012, 110228651, 110229111, 9313161, 9312016, 9323275, 110228869, 110228125, 9314682, 9322216, 9303352, 9321253, 9306844, 9305923, 9325186, 9328878, 110226673, 9305055, 9327368, 9317657, 9317557, 9319386, 9309343, 9324906, 9315849, 9325605, 9327583, 110227125, 110227190, 9303255, 9325606, 9328339, 9306794, 9305463, 9303657, 9305705, 9303658, 9304217, 9316114, 9317844, 9325183, 9309780, 9307722, 9310621, 9308483, 9309275, 9310137, 9308640, 9311634, 9312076, 9310232, 9308482, 9305262, 9304118, 9312131, 9307980, 9307672, 9308348, 9318261, 9320246, 9328879, 9309923, 9301226, 9298481, 9320470, 9299891, 9328338, 9314869, 9329387, 9300215, 9300960, 9302667, 9302668, 9301080, 9329714; peroxiredoxin 6: 9330158.
* Coniferyl alcohol => 5-Hydroxyconiferyl alcohol. Coniferyl alcohol + NADPH + H+ + Oxygen <=> 5-Hydroxyconiferyl alcohol + NADP+ + H2O (R06573, EC 1.14.13.-). Catalysed by ferulate-5-hydroxylase: 9304951, 9303101, 9307157.
* 5-Hydroxyconiferyl alcohol => Sinapyl alcohol. 5-Hydroxyconiferyl alcohol + S-Adenosyl-L-methionine <=> Sinapyl alcohol + S-Adenosyl-L-homocysteine (R06577, EC 2.1.1.68). Catalysed by caffeic acid 3-O-methyltransferase / acetylserotonin O-methyltransferase / flavone 3'-O-methyltransferase: 9303555, 9303558, 9302099, 9302094.
* Sinapyl alcohol => Syringin. UDP-glucose + Sinapyl alcohol <=> UDP + Syringin (R03605, EC 2.4.1.111). Catalysed by coniferyl-alcohol glucosyltransferase: 9313833, 9302818, 9322250.
* Sinapyl alcohol <=> Syringyl lignin (R03919, EC 1.11.1.7). Catalysed by peroxidase: 9312012, 110228651, 110229111, 9313161, 9312016, 9323275, 110228869, 110228125, 9314682, 9322216, 9303352, 9321253, 9306844, 9305923, 9325186, 9328878, 110226673, 9305055, 9327368, 9317657, 9317557, 9319386, 9309343, 9324906, 9315849, 9325605, 9327583, 110227125, 110227190, 9303255, 9325606, 9328339, 9306794, 9305463, 9303657, 9305705, 9303658, 9304217, 9316114, 9317844, 9325183, 9309780, 9307722, 9310621, 9308483, 9309275, 9310137, 9308640, 9311634, 9312076, 9310232, 9308482, 9305262, 9304118, 9312131, 9307980, 9307672, 9308348, 9318261, 9320246, 9328879, 9309923, 9301226, 9298481, 9320470, 9299891, 9328338, 9314869, 9329387, 9300215, 9300960, 9302667, 9302668, 9301080, 9329714; peroxiredoxin 6: 9330158.
* 5-Hydroxyconiferyl alcohol <=> 5-Hydroxy-guaiacyl lignin (R07443, EC 1.11.1.7). Catalysed by peroxidase: 9312012, 110228651, 110229111, 9313161, 9312016, 9323275, 110228869, 110228125, 9314682, 9322216, 9303352, 9321253, 9306844, 9305923, 9325186, 9328878, 110226673, 9305055, 9327368, 9317657, 9317557, 9319386, 9309343, 9324906, 9315849, 9325605, 9327583, 110227125, 110227190, 9303255, 9325606, 9328339, 9306794, 9305463, 9303657, 9305705, 9303658, 9304217, 9316114, 9317844, 9325183, 9309780, 9307722, 9310621, 9308483, 9309275, 9310137, 9308640, 9311634, 9312076, 9310232, 9308482, 9305262, 9304118, 9312131, 9307980, 9307672, 9308348, 9318261, 9320246, 9328879, 9309923, 9301226, 9298481, 9320470, 9299891, 9328338, 9314869, 9329387, 9300215, 9300960, 9302667, 9302668, 9301080, 9329714; peroxiredoxin 6: 9330158.
* Caffeic aldehyde => Coniferyl aldehyde. Caffeic aldehyde + S-Adenosyl-L-methionine <=> Coniferyl aldehyde + S-Adenosyl-L-homocysteine (R06574, EC 2.1.1.68). Catalysed by caffeic acid 3-O-methyltransferase / acetylserotonin O-methyltransferase / flavone 3'-O-methyltransferase: 9303555, 9303558, 9302099, 9302094.
* Coniferyl aldehyde => Ferulate. Coniferyl aldehyde + H2O + NAD+ <=> Ferulate + NADH + H+ (R05700, EC 1.2.1.68). Catalysed by coniferyl-aldehyde dehydrogenase: 9319591.
* Ferulate => Feruloyl-CoA. ATP + Ferulate + CoA <=> AMP + Diphosphate + Feruloyl-CoA (R02194, EC 6.2.1.12). Catalysed by 4-coumarate--CoA ligase: 9306078, 9327714, 9319361, 9308807, 9321496, 9322511, 9324368, 9302623.
* 5-Hydroxyferuloyl-CoA => 5-Hydroxyconiferaldehyde. 5-Hydroxyferuloyl-CoA + NADPH + H+ <=> 5-Hydroxyconiferaldehyde + CoA + NADP+ (R06569, EC 1.2.1.44). Catalysed by cinnamoyl-CoA reductase: 110224260, 9326201.
* 5-Hydroxyconiferaldehyde => 5-Hydroxyconiferyl alcohol. 5-Hydroxyconiferaldehyde + NADPH + H+ <=> 5-Hydroxyconiferyl alcohol + NADP+ (R06570, EC 1.1.1.195). Catalysed by cinnamyl-alcohol dehydrogenase: 9305026, 9305024, 9302914, 9305236, 9316464, 9319250, 9324951, 9305027; cinnamyl-alcohol dehydrogenase: 9326958, 9315583.
* 5-Hydroxyferuloyl-CoA => Sinapoyl-CoA. 5-Hydroxyferuloyl-CoA + S-Adenosyl-L-methionine <=> Sinapoyl-CoA + S-Adenosyl-L-homocysteine (R06578, EC 2.1.1.104). Catalysed by caffeoyl-CoA O-methyltransferase: 9305249, 9324710, 9326760, 9305692.
* Sinapoyl-CoA => Sinapoyl aldehyde. Sinapoyl aldehyde + CoA + NADP+ <=> Sinapoyl-CoA + NADPH + H+ (R02220, EC 1.2.1.44). Catalysed by cinnamoyl-CoA reductase: 110224260, 9326201.
* Sinapoyl aldehyde => Sinapate. Sinapoyl aldehyde + NAD+ + H2O <=> Sinapate + NADH + H+ (R07441, EC 1.2.1.68). Catalysed by coniferyl-aldehyde dehydrogenase: 9319591.
* Sinapate => Sinapoyl-CoA. ATP + Sinapate + CoA <=> AMP + Diphosphate + Sinapoyl-CoA (R02221, EC 6.2.1.12). Catalysed by 4-coumarate--CoA ligase: 9306078, 9327714, 9319361, 9308807, 9321496, 9322511, 9324368, 9302623.
* 1-O-Sinapoyl-beta-D-glucose => Sinapoyl malate. 1-O-Sinapoyl-beta-D-glucose + (S)-Malate <=> D-Glucose + Sinapoyl malate (R03323, EC 2.3.1.92). Catalysed by serine carboxypeptidase-like 8: 9314717.
* Sinapoyl aldehyde => Sinapate. Sinapoyl aldehyde + NADP+ + H2O <=> Sinapate + NADPH + H+ (R07442, EC 1.2.1.68). Catalysed by coniferyl-aldehyde dehydrogenase: 9319591.
* Ferulate => 5-Hydroxyferulic acid. Ferulate + NADPH + H+ + Oxygen <=> 5-Hydroxyferulic acid + NADP+ + H2O (R07440, EC 1.14.13.-). Catalysed by ferulate-5-hydroxylase: 9304951, 9303101, 9307157.
* 5-Hydroxyferulic acid => Sinapate. S-Adenosyl-L-methionine + 5-Hydroxyferulic acid <=> S-Adenosyl-L-homocysteine + Sinapate (R02379, EC 2.1.1.68). Catalysed by caffeic acid 3-O-methyltransferase / acetylserotonin O-methyltransferase / flavone 3'-O-methyltransferase: 9303555, 9303558, 9302099, 9302094.
* 5-Hydroxyferulic acid => 5-Hydroxyferuloyl-CoA. 5-Hydroxyferulic acid + CoA + ATP <=> 5-Hydroxyferuloyl-CoA + AMP + Diphosphate (R06583, EC 6.2.1.12). Catalysed by 4-coumarate--CoA ligase: 9306078, 9327714, 9319361, 9308807, 9321496, 9322511, 9324368, 9302623.
* Coniferyl aldehyde => Ferulate. Coniferyl aldehyde + H2O + NADP+ <=> Ferulate + NADPH + H+ (R05701, EC 1.2.1.68). Catalysed by coniferyl-aldehyde dehydrogenase: 9319591.
* N1,N5,N10-Tricoumaroyl spermidine <=> N1,N5,N10-Tricaffeoyl spermidine (R08984, EC 1.14.13.-). Catalysed by cytochrome P450 family 98 subfamily A8: 9325047; cytochrome P450 family 98 subfamily A9: 9323610.
* N1,N5,N10-Triferuloyl spermidine <=> N1,N5,N10-Tri(hydroxyferuloyl) spermidine (R08986, EC 1.14.13.-). Catalysed by cytochrome P450 family 98 subfamily A8: 9325047.
* N1,N5,N10-Tri(hydroxyferuloyl) spermidine => N1,N5-Di(hydroxyferuloyl)-N10-sinapoyl spermidine. N1,N5,N10-Tri(hydroxyferuloyl) spermidine + S-Adenosyl-L-methionine <=> N1,N5-Di(hydroxyferuloyl)-N10-sinapoyl spermidine + S-Adenosyl-L-homocysteine (R08987, EC 2.1.1.-). Catalysed by putative caffeoyl-CoA 3-O-methyltransferase: 9324709.
* Caffeate => Caffeoyl-CoA. ATP + Caffeate + CoA <=> AMP + Diphosphate + Caffeoyl-CoA (R01943, EC 6.2.1.12). Catalysed by 4-coumarate--CoA ligase: 9306078, 9327714, 9319361, 9308807, 9321496, 9322511, 9324368, 9302623.
* Caffeate => Ferulate. S-Adenosyl-L-methionine + Caffeate <=> S-Adenosyl-L-homocysteine + Ferulate (R03366, EC 2.1.1.68). Catalysed by caffeic acid 3-O-methyltransferase / acetylserotonin O-methyltransferase / flavone 3'-O-methyltransferase: 9303555, 9303558, 9302099, 9302094.
* 4-Coumaryl alcohol => 4-Hydroxycinnamyl alcohol 4-D-glucoside. UDP-glucose + 4-Coumaryl alcohol <=> UDP + 4-Hydroxycinnamyl alcohol 4-D-glucoside (R04005, EC 2.4.1.111). Catalysed by coniferyl-alcohol glucosyltransferase: 9313833, 9302818, 9322250.
* 4-Coumaryl alcohol <=> p-Hydroxyphenyl lignin (R04007, EC 1.11.1.7). Catalysed by peroxidase: 9312012, 110228651, 110229111, 9313161, 9312016, 9323275, 110228869, 110228125, 9314682, 9322216, 9303352, 9321253, 9306844, 9305923, 9325186, 9328878, 110226673, 9305055, 9327368, 9317657, 9317557, 9319386, 9309343, 9324906, 9315849, 9325605, 9327583, 110227125, 110227190, 9303255, 9325606, 9328339, 9306794, 9305463, 9303657, 9305705, 9303658, 9304217, 9316114, 9317844, 9325183, 9309780, 9307722, 9310621, 9308483, 9309275, 9310137, 9308640, 9311634, 9312076, 9310232, 9308482, 9305262, 9304118, 9312131, 9307980, 9307672, 9308348, 9318261, 9320246, 9328879, 9309923, 9301226, 9298481, 9320470, 9299891, 9328338, 9314869, 9329387, 9300215, 9300960, 9302667, 9302668, 9301080, 9329714; peroxiredoxin 6: 9330158.
* 5-O-Caffeoylshikimic acid => Caffeate. 5-O-Caffeoylshikimic acid + H2O <=> Caffeate + Shikimate (R10701, EC 3.1.1.-). Catalysed by caffeoylshikimate esterase: 9316384, 9317721, 9314550, 9309827, 9330463, 9325206, 9314092.

## Compounds on the reference map, across all species
L-Phenylalanine; L-Tyrosine; p-Coumaroyl-CoA; Spermidine; Caffeoyl-CoA; Feruloyl-CoA; Sinapoyl-CoA; trans-Cinnamate; Sinapate; Cinnamoyl-CoA; Coniferyl alcohol; Coniferin; 4-Coumarate; Chlorogenate; Cinnamaldehyde; Sinapine; 1-O-Sinapoyl-beta-D-glucose; Caffeate; Ferulate; Syringin; Sinapyl alcohol; 4-Coumaryl alcohol; Coniferyl aldehyde; Sinapoyl malate; 4-Coumaroylshikimate; 3-(2-Carboxyethenyl)-cis,cis-muconate; 4-Hydroxycinnamyl aldehyde; Sinapoyl aldehyde; 5-Hydroxyferulic acid; 4-Hydroxystyrene; 4-Hydroxycinnamyl alcohol 4-D-glucoside; 4-Vinylcatechol; Anethole; 5-O-Caffeoylshikimic acid; Estragole; Eugenol; Methyleugenol; Isoeugenol; Methylisoeugenol; Caffeic aldehyde; 5-Hydroxyferuloyl-CoA; 5-Hydroxyconiferaldehyde; 5-Hydroxyconiferyl alcohol; Caffeyl alcohol; p-Coumaroyl quinic acid; p-Hydroxyphenyl lignin; Guaiacyl lignin; Syringyl lignin; 5-Hydroxy-guaiacyl lignin; Chavicol; N1,N5,N10-Tricoumaroyl spermidine; N1,N5,N10-Tricaffeoyl spermidine; N1,N5,N10-Triferuloyl spermidine; N1,N5,N10-Tri(hydroxyferuloyl) spermidine; N1,N5-Di(hydroxyferuloyl)-N10-sinapoyl spermidine; Coniferyl acetate; Isochavicol; Coumaryl acetate

## Modules complete in this genome
* Flavanone biosynthesis, phenylalanine => naringenin (M00137)
* Monolignol biosynthesis, phenylalanine/tyrosine => monolignol (M00039)

## Related pathways
* Ubiquinone and other terpenoid-quinone biosynthesis; Phenylalanine, tyrosine and tryptophan biosynthesis; Flavonoid biosynthesis; Stilbenoid, diarylheptanoid and gingerol biosynthesis
